K4BNG2
Organism: Solanum lycopersicum

Ligands in cell-cell communication lists:
1. K4CA55: listed by PlantPhoneDB; from orthologs